Glycolysis / Gluconeogenesis - Clostridium novyi
KEGG pathway cno00010
Organism: Clostridium novyi (Prokaryotes > Bacteria > Clostridia > Clostridium)
Projected from a reference pathway through KEGG orthologs, so not all of it need apply to this organism.
Class: Metabolism > Carbohydrate metabolism

[Glycolysis (Embden-Meyerhof pathway), glucose => pyruvate (module M00001, complete in this genome)]
1) alpha-D-Glucose => alpha-D-Glucose 6-phosphate. ATP + alpha-D-Glucose <=> ADP + alpha-D-Glucose 6-phosphate (R01786, EC 2.7.1.2). Catalysed by glucokinase: NT01CX_2039.
2) alpha-D-Glucose 6-phosphate <=> D-Fructose 6-phosphate (R13199, EC 5.3.1.9). Catalysed by glucose-6-phosphate isomerase: NT01CX_0441.
3) D-Fructose 6-phosphate => D-Fructose 1,6-bisphosphate. ATP + D-Fructose 6-phosphate <=> ADP + D-Fructose 1,6-bisphosphate (R00756, EC 2.7.1.11). Catalysed by 6-phosphofructokinase 1: NT01CX_1297.
4) D-Fructose 1,6-bisphosphate <=> Glycerone phosphate + D-Glyceraldehyde 3-phosphate (R01068, EC 4.1.2.13). Catalysed by fructose-bisphosphate aldolase, class II: NT01CX_1380.
5) Glycerone phosphate <=> D-Glyceraldehyde 3-phosphate. D-Glyceraldehyde 3-phosphate <=> Glycerone phosphate (R01015, EC 5.3.1.1). Catalysed by triosephosphate isomerase (TIM): tpiA (NT01CX_1412).
6) D-Glyceraldehyde 3-phosphate <=> 3-Phospho-D-glyceroyl phosphate. D-Glyceraldehyde 3-phosphate + Orthophosphate + NAD+ <=> 3-Phospho-D-glyceroyl phosphate + NADH + H+ (R01061, EC 1.2.1.12). Catalysed by glyceraldehyde 3-phosphate dehydrogenase (phosphorylating): NT01CX_1404.
7) 3-Phospho-D-glyceroyl phosphate <=> 3-Phospho-D-glycerate. ATP + 3-Phospho-D-glycerate <=> ADP + 3-Phospho-D-glyceroyl phosphate (R01512, EC 2.7.2.3). Catalysed by phosphoglycerate kinase: NT01CX_1411.
8) 3-Phospho-D-glycerate <=> 2-Phospho-D-glycerate. 2-Phospho-D-glycerate <=> 3-Phospho-D-glycerate (R01518, EC 5.4.2.12). Catalysed by 2,3-bisphosphoglycerate-independent phosphoglycerate mutase: gpmI (NT01CX_1413); 2,3-bisphosphoglycerate-independent phosphoglycerate mutase: apgM (NT01CX_2398).
9) 2-Phospho-D-glycerate <=> Phosphoenolpyruvate. 2-Phospho-D-glycerate <=> Phosphoenolpyruvate + H2O (R00658, EC 4.2.1.11). Catalysed by enolase 1/2/3: NT01CX_1414.
10) Phosphoenolpyruvate => Pyruvate. ATP + Pyruvate <=> ADP + Phosphoenolpyruvate (R00200, EC 2.7.1.40). Catalysed by pyruvate kinase: NT01CX_1298.

[Further reactions]
  D-Fructose 1,6-bisphosphate => D-Fructose 6-phosphate. D-Fructose 1,6-bisphosphate + H2O <=> D-Fructose 6-phosphate + Orthophosphate (R00762, EC 3.1.3.11). Catalysed by fructose-1,6-bisphosphatase II: glpX (NT01CX_1655); fructose-1,6-bisphosphatase III: NT01CX_1512.
  Pyruvate <=> Acetyl-CoA. 2 Reduced ferredoxin + Acetyl-CoA + CO2 + 2 H+ <=> 2 Oxidized ferredoxin + Pyruvate + CoA (R01196, EC 1.2.7.1). Catalysed by pyruvate ferredoxin oxidoreductase alpha subunit: NT01CX_0145; pyruvate ferredoxin oxidoreductase beta subunit: porB (NT01CX_0144); pyruvate ferredoxin oxidoreductase delta subunit: porD (NT01CX_0146); pyruvate ferredoxin oxidoreductase gamma subunit: porG (NT01CX_0147); pyruvate-ferredoxin/flavodoxin oxidoreductase: nifJ (NT01CX_1854).
  beta-D-Glucose => beta-D-Glucose 6-phosphate. ATP + beta-D-Glucose <=> ADP + beta-D-Glucose 6-phosphate (R01600, EC 2.7.1.2). Catalysed by glucokinase: NT01CX_2039.
  alpha-D-Glucose 6-phosphate <=> beta-D-Glucose 6-phosphate (R02739, EC 5.3.1.9). Catalysed by glucose-6-phosphate isomerase: NT01CX_0441.
  alpha-D-Glucose 6-phosphate <=> beta-D-Fructose 6-phosphate (R02740, EC 5.3.1.9). Catalysed by glucose-6-phosphate isomerase: NT01CX_0441.
  Pyruvate <=> Phosphoenolpyruvate. ATP + Pyruvate + Orthophosphate <=> AMP + Phosphoenolpyruvate + Diphosphate (R00206, EC 2.7.9.1). Catalysed by pyruvate, orthophosphate dikinase: ppdK (NT01CX_1167).
  (S)-Lactate <=> Pyruvate. (S)-Lactate + NAD+ <=> Pyruvate + NADH + H+ (R00703, EC 1.1.1.27). Catalysed by L-lactate dehydrogenase: NT01CX_0236.
  D-Glucose 1-phosphate <=> alpha-D-Glucose 6-phosphate (R00959, EC 5.4.2.2). Catalysed by phosphoglucomutase: NT01CX_1776, NT01CX_1230.
  D-Glucose => alpha-D-Glucose 6-phosphate. Protein N(pi)-phospho-L-histidine + D-Glucose <=> Protein histidine + alpha-D-Glucose 6-phosphate (R02738, EC 2.7.1.199). Catalysed by glucose PTS system EIICBA or EIICB component: NT01CX_0332, NT01CX_1858.

[Modules complete in this genome]
  Glycolysis, core module involving three-carbon compounds (M00002)
  Glycolysis (Embden-Meyerhof pathway), glucose => pyruvate (M00001)
  Pyruvate oxidation, pyruvate => acetyl-CoA (M00307)
